Glycerolipid metabolism - Treponema ruminis
KEGG pathway tri00561
Organism: Treponema ruminis (Prokaryotes > Bacteria > Spirochaetota > Treponema)
The steps and any description are KEGG's general ones. This genome's genes are matched to them by orthology.
Class: Metabolism > Lipid metabolism

Reactions:
1-Acyl-sn-glycerol 3-phosphate => Phosphatidate. Phosphatidate + CoA <=> 1-Acyl-sn-glycerol 3-phosphate + Acyl-CoA (R02241, EC 2.3.1.51). Catalysed by 1-acyl-sn-glycerol-3-phosphate acyltransferase: DYE50_09600.
Glycerol => sn-Glycerol 3-phosphate. ATP + Glycerol <=> ADP + sn-Glycerol 3-phosphate (R00847, EC 2.7.1.30). Catalysed by glycerol kinase: glpK (DYE50_10380).
Digalactosyl-diacylglycerol => 1,2-Diacyl-3-beta-D-galactosyl-sn-glycerol. Digalactosyl-diacylglycerol + H2O <=> 1,2-Diacyl-3-beta-D-galactosyl-sn-glycerol + D-Galactose (R04470, EC 3.2.1.22). Catalysed by alpha-galactosidase: DYE50_07900.
1,2-Diacyl-sn-glycerol => 1,2-Diacyl-3-alpha-D-glucosyl-sn-glycerol. UDP-glucose + 1,2-Diacyl-sn-glycerol <=> UDP + 1,2-Diacyl-3-alpha-D-glucosyl-sn-glycerol (R10850, EC 2.4.1.337). Catalysed by 1,2-diacylglycerol 3-alpha-glucosyltransferase: DYE50_08010.
